L-cysteine biosynthesis in Paenibacillus glucanolyticus

Class: Amino-acid biosynthesis. Proteins placed by automatic annotation (unreviewed entries).

Sub-pathway: L-cysteine from L-serine
Step 1 of 2: serine O-acetyltransferase (EC 2.3.1.30). Genes: AWU65_06810 (A0A163HT59)
  L-serine + acetyl-CoA = O-acetyl-L-serine + CoA [RHEA:24560]
Step 2 of 2: cysteine synthase (EC 2.5.1.47). Genes: AWU65_08570 (A0A163IH42), AWU65_10170 (A0A163IZW1)
  O-acetyl-L-serine + hydrogen sulfide = L-cysteine + acetate [RHEA:14829]
